Organism: Homo sapiens

Components:
1. PRCC (Proline-rich protein PRCC, UniProt Q92733)
2. CWC15 (Spliceosome-associated protein CWC15 homolog, UniProt Q9P013)

hu.MAP: huMAP3_01412.1
Evidence: machine learning method evidence used in automatic assertion (ECO:0008004)

Complex: Predicted complex CWC15-PRCC
Complex Portal accession: CPX-15881